Pathway: D-Amino acid metabolism - Methanohalophilus halophilus
KEGG pathway mhaz00470
Organism: Methanohalophilus halophilus (Prokaryotes > Archaea > Methanobacteriota > Methanohalophilus)
Derived from the reference map by orthology, which does not show that the pathway is active here.
Class: Metabolism > Metabolism of other amino acids

Reactions
- D-Glutamine => D-Glutamate. D-Glutamine + H2O <=> D-Glutamate + Ammonia (R01579, EC 3.5.1.2). Catalysed by phosphoribosylformylglycinamidine synthase subunit PurQ / glutaminase: BHR79_07030.
- meso-2,6-Diaminoheptanedioate => L-Lysine. meso-2,6-Diaminoheptanedioate <=> L-Lysine + CO2 (R00451, EC 4.1.1.20). Catalysed by diaminopimelate decarboxylase: BHR79_09095.
